Biotin biosynthesis in Acinetobacter courvalinii

Class: Cofactor biosynthesis. Proteins placed by automatic annotation (unreviewed entries).

Sub-pathway: 7,8-diaminononanoate from 8-amino-7-oxononanoate (SAM route)
Step 1 of 1: adenosylmethionine--8-amino-7-oxononanoate transaminase (EC 2.6.1.62). Genes: bioA (F888_01326, N9RMB7)
  (8S)-8-amino-7-oxononanoate + S-adenosyl-L-methionine = S-adenosyl-4-methylsulfanyl-2-oxobutanoate + (7R,8S)-7,8-diammoniononanoate [RHEA:16861]

Sub-pathway: biotin from 7,8-diaminononanoate
Step 1 of 2: dethiobiotin synthase (EC 6.3.3.3). Genes: bioD (F888_01329, N9Q228)
  (7R,8S)-7,8-diammoniononanoate + CO2 + ATP = (4R,5S)-dethiobiotin + ADP + phosphate + 3 H(+) [RHEA:15805]
  (7R,8S)-8-amino-7-(carboxyamino)nonanoate + ATP = (4R,5S)-dethiobiotin + ADP + phosphate + H(+) [RHEA:63684]
Step 2 of 2: biotin synthase (EC 2.8.1.6). Genes: bioB (F888_01925, N9Q011)
  (4R,5S)-dethiobiotin + (sulfur carrier)-SH + 2 reduced [2Fe-2S]-[ferredoxin] + 2 S-adenosyl-L-methionine = (sulfur carrier)-H + biotin + 2 5'-deoxyadenosine + 2 L-methionine + 2 oxidized [2Fe-2S]-[ferredoxin] [RHEA:22060]

Not placed at a step:
Member: malonyl-[acyl-carrier protein] O-methyltransferase (EC 2.1.1.197). Genes: bioC (F888_01328, N9RKW5)
  malonyl-[ACP] + S-adenosyl-L-methionine = malonyl-[ACP] methyl ester + S-adenosyl-L-homocysteine [RHEA:17105]
